Pathway: RNA degradation - Treponema peruense
KEGG pathway tper03018
Organism: Treponema peruense (Prokaryotes > Bacteria > Spirochaetota > Treponema)
Derived from the reference map by orthology, which does not show that the pathway is active here.
Class: Genetic Information Processing > Folding, sorting and degradation

The correct processing, quality control and turnover of cellular RNA molecules are critical to many aspects in the expression of genetic information. In eukaryotes, two major pathways of mRNA decay exist and both pathways are initiated by poly(A) shortening of the mRNA. In the 5' to 3' pathway, this is followed by decapping which then permits the 5' to 3' exonucleolytic degradation of transcripts. In the 3' to 5' pathway, the exosome, a large multisubunit complex, plays a key role. The exosome exists in archaeal cells, too. In bacteria, endoribonuclease E, a key enzyme involved in RNA decay and processing, organizes a protein complex called degradosome. RNase E or R interacts with the phosphate-dependent exoribonuclease polynucleotide phosphorylase, DEAD-box helicases, and additional factors in the RNA-degrading complex.

[Genes]
- IWA51_05020: DEAD/DEAH box helicase [K03732; EC 5.6.2.7]
- pnp (IWA51_08495): polyribonucleotide nucleotidyltransferase [K00962; EC 2.7.7.8]
- IWA51_09345: DEAD/DEAH box helicase [K05592; EC 5.6.2.7]
- IWA51_02920: ATP-dependent DNA helicase RecQ [K03654; EC 5.6.2.4]
- recQ (IWA51_03055): DNA helicase RecQ [K03654; EC 5.6.2.4]
- rho (IWA51_05000): transcription termination factor Rho [K03628]
- rny (IWA51_04240): ribonuclease Y [K18682; EC 3.1.-.-]
- IWA51_02530: ATP-dependent 6-phosphofructokinase [K00850; EC 2.7.1.11]
- dnaK (IWA51_03875): molecular chaperone DnaK [K04043]
- groL (IWA51_11355): chaperonin GroEL [K04077; EC 5.6.1.7]
- ppk1 (IWA51_08895): polyphosphate kinase 1 [K00937; EC 2.7.4.1]
- ppk1 (IWA51_11925): polyphosphate kinase 1 [K00937; EC 2.7.4.1]
- pcnB (IWA51_06250): polynucleotide adenylyltransferase PcnB [K00970; EC 2.7.7.19]
